NEMF: predicted functional interactions
Reactome functional interaction network. Organism: Homo sapiens.

NEMF has a predicted functional interaction (classifier score) with LTN1 (0.92).